One subsystem of EMBL GEMs Oceanobacillus sojae SK 2, a genome-scale metabolic model of Oceanobacillus sojae SK 2: 14 reactions and 18 genes.
The model file names no subsystems; reactions are grouped by the subsystem or pathway that their identifiers have in BiGG, VMH, KEGG or MetaCyc, so a group may be only a fragment of its pathway.

- Allantoate + H2O <=> (-)-Ureidoglycolate + Urea in the cytosol. Allantoate amidinohydrolase  reversible (EC 3.5.3.4), encoded by WP_077604607.1.
- 1-(5-Phosphoribosyl)-5-[(5-phosphoribosylamino)methylideneamino]imidazole-4-carboxamide <=> 5-[(5-phospho-1-deoxyribulos-1-ylamino)methylideneamino]-1-(5-phosphoribosyl)imidazole-4-carboxamide in the cytosol. 1-(5-phosphoribosyl)-5-[(5-phosphoribosylamino)methylideneamino)imidazole-4-carboxamide isomerase (EC 5.3.1.16), encoded by WP_077604449.1.
- L-Glutamine + 5-[(5-phospho-1-deoxyribulos-1-ylamino)methylideneamino]-1-(5-phosphoribosyl)imidazole-4-carboxamide => 5-Amino-1-(5-Phospho-D-ribosyl)imidazole-4-carboxamide + D-erythro-1-(Imidazol-4-yl)glycerol 3-phosphate + L-Glutamate + H+ in the cytosol. Imidazole-glycerol-3-phosphate synthase (EC 4.1.3.-), encoded by WP_077604450.1 or (WP_077604448.1 and WP_077604450.1).
- D-erythro-1-(Imidazol-4-yl)glycerol 3-phosphate => H2O + 3-(Imidazol-4-yl)-2-oxopropyl phosphate in the cytosol. Imidazoleglycerol-phosphate dehydratase (EC 4.2.1.19), encoded by WP_077604447.1.
- L-Glutamate + 3-(Imidazol-4-yl)-2-oxopropyl phosphate => 2-Oxoglutarate + L-Histidinol phosphate in the cytosol. Histidinol-phosphate transaminase (EC 2.6.1.9), encoded by WP_077604452.1.
- H2O + L-Histidinol phosphate => L-Histidinol + Phosphate in the cytosol. Histidinol-phosphatase (EC 3.1.3.15), encoded by WP_077604443.1 or WP_077605185.1.
- H2O + L-Histidinol + 2 Nicotinamide adenine dinucleotide => 3 H+ + L-Histidine + 2 Nicotinamide adenine dinucleotide - reduced in the cytosol. Histidinol dehydrogenase (EC 1.1.1.23), encoded by WP_077604446.1.
- L-Histidine => Ammonium + Urocanate in the cytosol. Histidase r (EC 4.3.1.3), encoded by WP_077601782.1.
- H2O + Urocanate => 4-Imidazolone-5-propanoate in the cytosol. Urocanase (EC 4.2.1.49), encoded by WP_077601778.1.
- H2O + 4-Imidazolone-5-propanoate => H+ + N-Formimidoyl-L-glutamate in the cytosol. Imidazolonepropionase (EC 3.5.2.7), encoded by WP_077601779.1 or WP_077604318.1 or WP_077604557.1.
- H+ + H2O + N-Formimidoyl-L-glutamate => L-Glutamate + Formamide in the cytosol. Formimidoylglutamase (EC 3.5.3.8), encoded by WP_077601786.1.
- ATP + Alpha-D-Ribose 5-phosphate <=> AMP + H+ + 5-Phospho-alpha-D-ribose 1-diphosphate in the cytosol. Phosphoribosylpyrophosphate synthetase (EC 2.7.6.1), encoded by WP_077602849.1.
- ATP + 5-Phospho-alpha-D-ribose 1-diphosphate => Diphosphate + 1-(5-Phosphoribosyl)-ATP in the cytosol. ATP phosphoribosyltransferase (EC 2.4.2.17), encoded by WP_077604445.1.
- H2O + 1-(5-Phosphoribosyl)-ATP => H+ + Diphosphate + 1-(5-Phosphoribosyl)-AMP in the cytosol. Phosphoribosyl-ATP pyrophosphatase (EC 3.6.1.31), encoded by WP_077604451.1.

Subsystem: Histidine metabolism